One subsystem of EMBL GEMs Chryseobacterium soldanellicola DSM 17072, a genome-scale metabolic model of Chryseobacterium soldanellicola DSM 17072: 3 reactions.
The model file names no subsystems; reactions are grouped by the subsystem or pathway that their identifiers have in BiGG, VMH, KEGG or MetaCyc, so a group may be only a fragment of its pathway.

- H+ + Nicotinamide adenine dinucleotide phosphate - reduced + O2 + Stearoyl-CoA (n-C18:0CoA) => 2 H2O + Nicotinamide adenine dinucleotide phosphate + Octadecenoyl-CoA (n-C18:1CoA) in the cytosol. Stearoyl CoA desaturase  n C180CoA   n C181CoA (EC 1.14.19.1), no gene assigned.
- ATP + 8 Coenzyme A + 6 Flavin adenine dinucleotide oxidized + 7 H2O + Hexadecenoate (n-C16:1) + 7 Nicotinamide adenine dinucleotide => 8 Acetyl-CoA + AMP + 6 Flavin adenine dinucleotide reduced + 7 H+ + 7 Nicotinamide adenine dinucleotide - reduced + Diphosphate in the cytosol. FAO11, no gene assigned.
- ATP + 9 Coenzyme A + 8 Flavin adenine dinucleotide oxidized + 8 H2O + 8 Nicotinamide adenine dinucleotide + Octadecanoate (n-C18:0) => 9 Acetyl-CoA + AMP + 8 Flavin adenine dinucleotide reduced + 8 H+ + 8 Nicotinamide adenine dinucleotide - reduced + Diphosphate in the cytosol. Fatty acid oxidation (octadecanoate), no gene assigned.

Subsystem: Fatty Acid Metabolism